Organism: Salarias fasciatus. Proteins placed by automatic annotation (unreviewed entries).

Sub-pathway: D-ribose 5-phosphate from beta-D-ribopyranose
Step 2 of 2: ribokinase (EC 2.7.1.15). Genes: rbks (A0A672HSD4)
  D-ribose + ATP = D-ribose 5-phosphate + ADP + H(+) [RHEA:13697]

Pathway: D-ribose degradation (carbohydrate metabolism) in Salarias fasciatus.
